Pathway: Naphthalene degradation - Marinobacter psychrophilus
KEGG pathway mpq00626
Organism: Marinobacter psychrophilus (Prokaryotes > Bacteria > other Gammaproteobacteria > Marinobacter)
Derived from the reference map by orthology, which does not show that the pathway is active here.
Class: Metabolism > Xenobiotics biodegradation and metabolism

[Reactions]
- 1-Hydroxymethylnaphthalene => 1-Naphthaldehyde. 1-Hydroxymethylnaphthalene + NAD+ <=> 1-Naphthaldehyde + NADH + H+ (R06917, EC 1.1.1.1). Catalysed by alcohol dehydrogenase: ABA45_07285; S-(hydroxymethyl)glutathione dehydrogenase / alcohol dehydrogenase: ABA45_01150.
- (2-Naphthyl)methanol => 2-Naphthaldehyde. (2-Naphthyl)methanol + NAD+ <=> 2-Naphthaldehyde + NADH + H+ (R06927, EC 1.1.1.1). Catalysed by alcohol dehydrogenase: ABA45_07285; S-(hydroxymethyl)glutathione dehydrogenase / alcohol dehydrogenase: ABA45_01150.
